MapMan bin: Lipid metabolism > glycerolipid biosynthesis > phosphatidate > plastidial phosphatidate biosynthesis > lysophosphatidate acyltransferase (ATS2)
Species: Panicum hallii
Database: MapMan bin assignment (PLAZA 5.0)
Identifier: 5.2.1.1.3
Parent bin: Lipid metabolism > glycerolipid biosynthesis > phosphatidate > plastidial phosphatidate biosynthesis

Genes assigned to this bin (1):
- Pahal.9G205700
